Organism: Manihot esculenta
Source: MapMan bin assignment (MapMan store resource 540)

Genes assigned to this bin (1):
- LOC110619323 (glycerol-3-phosphate dehydrogenase [NAD(+)] 2, chloroplastic)

MapMan bin: Lipid metabolism > glycerolipid metabolism > phosphatidate biosynthesis > plastidial phosphatidate biosynthesis > dihydroxyacetone phosphate reductase (SFD1)
Identifier: 5.2.1.1.1
Parent bin: Lipid metabolism > glycerolipid metabolism > phosphatidate biosynthesis > plastidial phosphatidate biosynthesis
